Glycerophospholipid metabolism in Extibacter muris DSM 28560 (part 1 of 2)
Subsystem of AGORA2 Extibacter muris DSM 28560, a genome-scale metabolic model of Extibacter muris DSM 28560, version 2.01. It holds 169 reactions and 32 genes.

1. 14-methyl-hexa-decanoyl-ACP[acyl-carrier-protein] transferase, EC 2.3.1.180
   14-methyl-hexa-decanoyl-ACP + CoA ⇌ acyl carrier protein + fa12coa,Anteiso-C17:0 CoA Anteisoheptadecanoyl-CoA  (cytosol)
   Genes: Extibacter_muris_DSM_28560__.RAST.CDS.788

2. 2-methylbutanoyl-CoA[acyl-carrier-protein] transferase, EC 2.3.1.180
   2-methylbutanoyl-CoA(4-) + acyl carrier protein ⇌ 2-methylbutanoyl-ACP,2-methylbutyryl-ACP + CoA  (cytosol)
   Genes: Extibacter_muris_DSM_28560__.RAST.CDS.788

3. 12-methyl-tetra-decanoyl-ACP[acyl-carrier-protein] transferase, EC 2.3.1.180
   12-methyl-tetra-decanoyl-ACP + CoA ⇌ acyl carrier protein + fa4coa,Anteiso-C15:0 CoA Anteisopentadecanoyl-CoA  (cytosol)
   Genes: Extibacter_muris_DSM_28560__.RAST.CDS.788

4. 2-methylpropionyl-CoA[acyl-carrier-protein] transferase, EC 2.3.1.180
   acyl carrier protein + isobutyryl-CoA(4-) ⇌ 2-methylpropionyl-ACP,isobutyryl-ACP + CoA  (cytosol)
   Genes: Extibacter_muris_DSM_28560__.RAST.CDS.788

5. 14-methyl-pentadecanoyl-ACP[acyl-carrier-protein] transferase, EC 2.3.1.180
   14-methyl-pentadecanoyl-ACP + CoA ⇌ acyl carrier protein + fa6coa,Iso-C16:0 CoA Isohexadecanoyl-CoA  (cytosol)
   Genes: Extibacter_muris_DSM_28560__.RAST.CDS.788

6. 15-methyl-hexa-decanoyl-ACP[acyl-carrier-protein] transferase, EC 2.3.1.180
   15-methyl-hexa-decanoyl-ACP + CoA ⇌ acyl carrier protein + fa11coa, Iso-C17:0 CoA Isoheptadecanoyl-CoA  (cytosol)
   Genes: Extibacter_muris_DSM_28560__.RAST.CDS.788

7. 13-methyl-tetra-decanoyl-ACP[acyl-carrier-protein] transferase, EC 2.3.1.180
   13-methyl-tetra-decanoyl-ACP + CoA ⇌ acyl carrier protein + fa3coa,Iso-C15:0 CoA Isopentadecanoyl-CoA  (cytosol)
   Genes: Extibacter_muris_DSM_28560__.RAST.CDS.788

8. 12-methyl-tridecanoyl-ACP[acyl-carrier-protein] transferase, EC 2.3.1.180
   12-methyl-tridecanoyl-ACP + CoA ⇌ acyl carrier protein + fa1coa,Iso-C14:0 CoA Isotetradecanoyl-CoA  (cytosol)
   Genes: Extibacter_muris_DSM_28560__.RAST.CDS.788

9. 3-methylbutanoyl-CoA[acyl-carrier-protein] transferase, EC 2.3.1.180
   acyl carrier protein + Isovaleryl-CoA ⇌ 3-methylbutanoyl-ACP,isovaleryl-ACP + CoA  (cytosol)
   Genes: Extibacter_muris_DSM_28560__.RAST.CDS.788

10. hexadecanoyl-ACP[acyl-carrier-protein] transferase, EC 2.3.1.180
   CoA + Palmitoyl-ACP (n-C16:0ACP) ⇌ acyl carrier protein + Palmitoyl-CoA (n-C16:0CoA)  (cytosol)
   Genes: Extibacter_muris_DSM_28560__.RAST.CDS.788

11. stearyl-ACP[acyl-carrier-protein] transferase, EC 2.3.1.180
   CoA + Octadecanoyl-ACP (n-C18:0ACP) ⇌ acyl carrier protein + Stearoyl-CoA (n-C18:0CoA)  (cytosol)
   Genes: Extibacter_muris_DSM_28560__.RAST.CDS.788

12. tetradecanoyl-ACP[acyl-carrier-protein] transferase, EC 2.3.1.180
   CoA + Myristoyl-ACP (n-C14:0ACP) ⇌ acyl carrier protein + Tetradecanoyl-CoA (n-C14:0CoA)  (cytosol)
   Genes: Extibacter_muris_DSM_28560__.RAST.CDS.788

13. myristoyl-1-acylglycerol-3-phosphate O-acyltransferase, EC 2.3.1.51
   1-tetradecanoyl-sn-glycerol 3-phosphate + Tetradecanoyl-CoA (n-C14:0CoA) → CoA + 1,2-ditetradecanoyl-sn-glycerol 3-phosphate  (cytosol)
   Genes: Extibacter_muris_DSM_28560__.RAST.CDS.3090 or Extibacter_muris_DSM_28560__.RAST.CDS.356

14. CDP-diacylglycerol synthetase (n-C14:0), EC 2.7.7.41
   CTP + H+ + 1,2-ditetradecanoyl-sn-glycerol 3-phosphate → CDP-1,2-ditetradecanoylglycerol + Diphosphate  (cytosol)
   Genes: Extibacter_muris_DSM_28560__.RAST.CDS.1709

15. Phosphatidylglycerol synthase (n-C14:0), EC 2.7.8.5
   CDP-1,2-ditetradecanoylglycerol + Glycerol 3-phosphate → CMP + H+ + Phosphatidylglycerophosphate (ditetradecanoyl, n-C14:0)  (cytosol)
   Genes: Extibacter_muris_DSM_28560__.RAST.CDS.1845

16. Phosphatidylserine syntase (n-C14:0), EC 2.7.8.8
   CDP-1,2-ditetradecanoylglycerol + L-serine → CMP + H+ + phosphatidylserine (ditetradecanoyl, n-C14:0)  (cytosol)
   Genes: Extibacter_muris_DSM_28560__.RAST.CDS.2038 or Extibacter_muris_DSM_28560__.RAST.CDS.3548

17. Phosphatidylserine decarboxylase (n-C14:0), EC 4.1.1.65
   H+ + phosphatidylserine (ditetradecanoyl, n-C14:0) → CO2 + phosphatidylethanolamine (ditetradecanoyl, n-C14:0)  (cytosol)
   Genes: Extibacter_muris_DSM_28560__.RAST.CDS.2037 or Extibacter_muris_DSM_28560__.RAST.CDS.3547

18. stearoyl-1-acylglycerol-3-phosphate O-acyltransferase, EC 2.3.1.51
   1-octadecanoyl-sn-glycerol 3-phosphate + Stearoyl-CoA (n-C18:0CoA) → CoA + 1,2-dioctadecanoyl-sn-glycerol 3-phosphate  (cytosol)
   Genes: Extibacter_muris_DSM_28560__.RAST.CDS.3090 or Extibacter_muris_DSM_28560__.RAST.CDS.356

19. CDP-diacylglycerol synthetase (n-C18:0), EC 2.7.7.41
   CTP + H+ + 1,2-dioctadecanoyl-sn-glycerol 3-phosphate → CDP-1,2-dioctadecanoylglycerol + Diphosphate  (cytosol)
   Genes: Extibacter_muris_DSM_28560__.RAST.CDS.1709

20. Phosphatidylglycerol synthase (n-C18:0), EC 2.7.8.5
   CDP-1,2-dioctadecanoylglycerol + Glycerol 3-phosphate → CMP + H+ + Phosphatidylglycerophosphate (dioctadecanoyl, n-C18:0)  (cytosol)
   Genes: Extibacter_muris_DSM_28560__.RAST.CDS.1845

21. phosphatidylglycerol phosphate phosphatase (n-C18:0), EC 3.1.3.27
   H2O + Phosphatidylglycerophosphate (dioctadecanoyl, n-C18:0) → Phosphatidylglycerol (dioctadecanoyl, n-C18:0) + phosphate  (cytosol)

22. stearoyl-cardiolipin synthase, EC 2.7.8.-
   2 Phosphatidylglycerol (dioctadecanoyl, n-C18:0) ⇌ cardiolipin (tetraoctadecanoyl, n-C18:0) + Glycerol  (cytosol)
   Genes: Extibacter_muris_DSM_28560__.RAST.CDS.1495 or Extibacter_muris_DSM_28560__.RAST.CDS.3106

23. myristoyl-cardiolipin synthase, EC 2.7.8.-
   2 Phosphatidylglycerol (ditetradecanoyl, n-C14:0) ⇌ cardiolipin (tetratetradecanoyl, n-C14:0) + Glycerol  (cytosol)
   Genes: Extibacter_muris_DSM_28560__.RAST.CDS.1495 or Extibacter_muris_DSM_28560__.RAST.CDS.3106

24. palmitoyl-cardiolipin synthase, EC 2.7.8.-
   2 Phosphatidylglycerol (dihexadecanoyl, n-C16:0) ⇌ cardiolipin (tetrahexadecanoyl, n-C16:0) + Glycerol  (cytosol)
   Genes: Extibacter_muris_DSM_28560__.RAST.CDS.3106 or Extibacter_muris_DSM_28560__.RAST.CDS.1495

25. anteisopentadecanoyl-cardiolipin synthase, EC 2.7.8.-
   2 Phosphatidylglycerol (12-methyl-tetradecanoyl, anteiso-C15) ⇌ cardiolipin (12-methyl-tetradecanoyl, anteiso-C15) + Glycerol  (cytosol)
   Genes: Extibacter_muris_DSM_28560__.RAST.CDS.1495 or Extibacter_muris_DSM_28560__.RAST.CDS.3106

26. anteisoheptadecanoyl-cardiolipin synthase, EC 2.7.8.-
   2 Phosphatidylglycerol (14-methyl-hexadecanoyl, anteiso-C17) ⇌ cardiolipin (14-methyl-hexadecanoyl, anteiso-C17) + Glycerol  (cytosol)
   Genes: Extibacter_muris_DSM_28560__.RAST.CDS.1495 or Extibacter_muris_DSM_28560__.RAST.CDS.3106

27. isotetradecanoyl-cardiolipin synthase, EC 2.7.8.-
   2 Phosphatidylglycerol (12-methyltridecanoyl, iso-C14) ⇌ cardiolipin (12-methyl-tridecanoyl, iso-C14) + Glycerol  (cytosol)
   Genes: Extibacter_muris_DSM_28560__.RAST.CDS.1495 or Extibacter_muris_DSM_28560__.RAST.CDS.3106

28. isopentadecanoyl-cardiolipin synthase, EC 2.7.8.-
   2 Phosphatidylglycerol (13-methyltetradecanoyl, iso-C15) ⇌ cardiolipin (13-methyl-tetradecanoyl, iso-C15) + Glycerol  (cytosol)
   Genes: Extibacter_muris_DSM_28560__.RAST.CDS.3106 or Extibacter_muris_DSM_28560__.RAST.CDS.1495

29. isohexadecanoyl-cardiolipin synthase, EC 2.7.8.-
   2 Phosphatidylglycerol (14-methylpentadecanoyl, iso-C16) ⇌ cardiolipin (14-methyl-pentadecanoyl, iso-C16) + Glycerol  (cytosol)
   Genes: Extibacter_muris_DSM_28560__.RAST.CDS.1495 or Extibacter_muris_DSM_28560__.RAST.CDS.3106

30. isoheptadecanoyl-cardiolipin synthase, EC 2.7.8.-
   2 Phosphatidylglycerol (15-methyl-hexadecanoyl, iso-C17) ⇌ cardiolipin (15-methyl-hexadecanoyl, iso-C17) + Glycerol  (cytosol)
   Genes: Extibacter_muris_DSM_28560__.RAST.CDS.1495 or Extibacter_muris_DSM_28560__.RAST.CDS.3106

31. Glycerol dehydrogenase, EC 1.1.1.6
   Glycerol + NAD+ → glycerone + H+ + NADH  (cytosol)
   Genes: Extibacter_muris_DSM_28560__.RAST.CDS.1411 or Extibacter_muris_DSM_28560__.RAST.CDS.4056

32. dihydroxyacetone kinase, EC 2.7.1.29
   ATP + glycerone → ADP + Dihydroxyacetone phosphate + H+  (cytosol)
   Genes: (Extibacter_muris_DSM_28560__.RAST.CDS.745 or Extibacter_muris_DSM_28560__.RAST.CDS.1589 or Extibacter_muris_DSM_28560__.RAST.CDS.200) or (Extibacter_muris_DSM_28560__.RAST.CDS.1590 or Extibacter_muris_DSM_28560__.RAST.CDS.746 or Extibacter_muris_DSM_28560__.RAST.CDS.1301 or Extibacter_muris_DSM_28560__.RAST.CDS.240 or Extibacter_muris_DSM_28560__.RAST.CDS.199)

33. Glycerol-3-Phosphate Dehydrogenase (NAD), EC 1.1.1.94
   Glycerol 3-phosphate + NAD+ ⇌ Dihydroxyacetone phosphate + H+ + NADH  (cytosol)
   Genes: Extibacter_muris_DSM_28560__.RAST.CDS.1808

34. Glycerol Kinase, EC 2.7.1.30
   ATP + Glycerol → ADP + Glycerol 3-phosphate + H+  (cytosol)
   Genes: Extibacter_muris_DSM_28560__.RAST.CDS.142 or Extibacter_muris_DSM_28560__.RAST.CDS.3614 or Extibacter_muris_DSM_28560__.RAST.CDS.3174 or Extibacter_muris_DSM_28560__.RAST.CDS.692 or Extibacter_muris_DSM_28560__.RAST.CDS.1286

35. glycerol-3-phosphate acyltransferase (C12:0), EC 2.3.1.15
   Dodecanoyl-ACP (n-C12:0ACP) + Glycerol 3-phosphate → 1-acyl-sn-glycerol 3-phosphate(2-) + acyl carrier protein  (cytosol)
   Genes: Extibacter_muris_DSM_28560__.RAST.CDS.2552 and Extibacter_muris_DSM_28560__.RAST.CDS.1807

36. 1-tetradecanoyl-sn-glycerol 3-phosphate O-acyltransferase (n-C12:0), EC 2.3.1.51
   1-acyl-sn-glycerol 3-phosphate(2-) + Dodecanoyl-ACP (n-C12:0ACP) → acyl carrier protein + 1,2-didodecanoyl-sn-glycerol 3-phosphate  (cytosol)
   Genes: Extibacter_muris_DSM_28560__.RAST.CDS.3090 or Extibacter_muris_DSM_28560__.RAST.CDS.356

37. CDP-diacylglycerol synthetase (n-C12:0), EC 2.7.7.41
   CTP + H+ + 1,2-didodecanoyl-sn-glycerol 3-phosphate → CDP-1,2-didodecanoylglycerol + Diphosphate  (cytosol)
   Genes: Extibacter_muris_DSM_28560__.RAST.CDS.1709

38. Phosphatidylglycerol synthase (n-C12:0), EC 2.7.8.5
   CDP-1,2-didodecanoylglycerol + Glycerol 3-phosphate → CMP + H+ + Phosphatidylglycerophosphate (didodecanoyl, n-C12:0)  (cytosol)
   Genes: Extibacter_muris_DSM_28560__.RAST.CDS.1845

39. Phosphatidylserine syntase (n-C12:0), EC 2.7.8.8
   CDP-1,2-didodecanoylglycerol + L-serine → CMP + H+ + phosphatidylserine (didodecanoyl, n-C12:0)  (cytosol)
   Genes: Extibacter_muris_DSM_28560__.RAST.CDS.2038 or Extibacter_muris_DSM_28560__.RAST.CDS.3548

40. Phosphatidylserine decarboxylase (n-C12:0), EC 4.1.1.65
   H+ + phosphatidylserine (didodecanoyl, n-C12:0) → CO2 + phosphatidylethanolamine (didodecanoyl, n-C12:0)  (cytosol)
   Genes: Extibacter_muris_DSM_28560__.RAST.CDS.3547 or Extibacter_muris_DSM_28560__.RAST.CDS.2037

41. Lysophospholipase L1 (2-acylglycerophosphotidate, n-C12:0), EC 3.1.1.5
   1-acyl-sn-glycerol 3-phosphate(2-) + H2O → laurate + Glycerol 3-phosphate + H+  (cytosol)
   Genes: Extibacter_muris_DSM_28560__.RAST.CDS.1359

42. glycerol-3-phosphate acyltransferase (C14:0), EC 2.3.1.15
   Glycerol 3-phosphate + Myristoyl-ACP (n-C14:0ACP) → 1-tetradecanoyl-sn-glycerol 3-phosphate + acyl carrier protein  (cytosol)
   Genes: Extibacter_muris_DSM_28560__.RAST.CDS.1807 and Extibacter_muris_DSM_28560__.RAST.CDS.2552

43. 1-tetradecanoyl-sn-glycerol 3-phosphate O-acyltransferase (n-C14:0), EC 2.3.1.51
   1-tetradecanoyl-sn-glycerol 3-phosphate + Myristoyl-ACP (n-C14:0ACP) → acyl carrier protein + 1,2-ditetradecanoyl-sn-glycerol 3-phosphate  (cytosol)
   Genes: Extibacter_muris_DSM_28560__.RAST.CDS.356 or Extibacter_muris_DSM_28560__.RAST.CDS.3090

44. Lysophospholipase L1 (2-acylglycerophosphotidate, n-C14:0), EC 3.1.1.5
   1-tetradecanoyl-sn-glycerol 3-phosphate + H2O → Glycerol 3-phosphate + H+ + tetradecanoate (n-C14:0)  (cytosol)
   Genes: Extibacter_muris_DSM_28560__.RAST.CDS.1359

45. glycerol-3-phosphate acyltransferase (C14:1), EC 2.3.1.15
   Glycerol 3-phosphate + cis-tetradec-7-enoyl-[acyl-carrier protein] (n-C14:1) → 1-tetradec-7-enoyl-sn-glycerol 3-phosphate + acyl carrier protein  (cytosol)
   Genes: Extibacter_muris_DSM_28560__.RAST.CDS.1807 and Extibacter_muris_DSM_28560__.RAST.CDS.2552

46. 1-tetradec-7-enoyl-sn-glycerol 3-phosphate O-acyltransferase (n-C14:1), EC 2.3.1.51
   1-tetradec-7-enoyl-sn-glycerol 3-phosphate + cis-tetradec-7-enoyl-[acyl-carrier protein] (n-C14:1) → acyl carrier protein + 1,2-ditetradec-7-enoyl-sn-glycerol 3-phosphate  (cytosol)
   Genes: Extibacter_muris_DSM_28560__.RAST.CDS.3090 or Extibacter_muris_DSM_28560__.RAST.CDS.356

47. CDP-diacylglycerol synthetase (n-C14:1), EC 2.7.7.41
   CTP + H+ + 1,2-ditetradec-7-enoyl-sn-glycerol 3-phosphate → CDP-1,2-ditetradec-7-enoylglycerol + Diphosphate  (cytosol)
   Genes: Extibacter_muris_DSM_28560__.RAST.CDS.1709

48. Phosphatidylglycerol synthase (n-C14:1), EC 2.7.8.5
   CDP-1,2-ditetradec-7-enoylglycerol + Glycerol 3-phosphate → CMP + H+ + Phosphatidylglycerophosphate (ditetradec-7-enoyl, n-C14:1)  (cytosol)
   Genes: Extibacter_muris_DSM_28560__.RAST.CDS.1845

49. Phosphatidylserine syntase (n-C14:1), EC 2.7.8.8
   CDP-1,2-ditetradec-7-enoylglycerol + L-serine → CMP + H+ + phosphatidylserine (ditetradec-7-enoyl, n-C14:1)  (cytosol)
   Genes: Extibacter_muris_DSM_28560__.RAST.CDS.2038 or Extibacter_muris_DSM_28560__.RAST.CDS.3548

50. Phosphatidylserine decarboxylase (n-C14:1), EC 4.1.1.65
   H+ + phosphatidylserine (ditetradec-7-enoyl, n-C14:1) → CO2 + phosphatidylethanolamine (ditetradec-7-enoyl, n-C14:1)  (cytosol)
   Genes: Extibacter_muris_DSM_28560__.RAST.CDS.2037 or Extibacter_muris_DSM_28560__.RAST.CDS.3547

51. Lysophospholipase L1 (2-acylglycerophosphotidate, n-C14:1), EC 3.1.1.5
   1-tetradec-7-enoyl-sn-glycerol 3-phosphate + H2O → Glycerol 3-phosphate + H+ + tetradecenoate (n-C14:1)  (cytosol)
   Genes: Extibacter_muris_DSM_28560__.RAST.CDS.1359

52. glycerol-3-phosphate acyltransferase (C16:0), EC 2.3.1.15
   Glycerol 3-phosphate + Palmitoyl-ACP (n-C16:0ACP) → 1-hexadecanoyl-sn-glycerol 3-phosphate + acyl carrier protein  (cytosol)
   Genes: Extibacter_muris_DSM_28560__.RAST.CDS.2552 and Extibacter_muris_DSM_28560__.RAST.CDS.1807

53. palmitoyl-1-acylglycerol-3-phosphate O-acyltransferase, EC 2.3.1.51
   1-hexadecanoyl-sn-glycerol 3-phosphate + Palmitoyl-CoA (n-C16:0CoA) → CoA + 1,2-dihexadecanoyl-sn-glycerol 3-phosphate  (cytosol)
   Genes: Extibacter_muris_DSM_28560__.RAST.CDS.356 or Extibacter_muris_DSM_28560__.RAST.CDS.3090

54. CDP-diacylglycerol synthetase (n-C16:0), EC 2.7.7.41
   CTP + H+ + 1,2-dihexadecanoyl-sn-glycerol 3-phosphate → CDP-1,2-dihexadecanoylglycerol + Diphosphate  (cytosol)
   Genes: Extibacter_muris_DSM_28560__.RAST.CDS.1709

55. Phosphatidylglycerol synthase (n-C16:0), EC 2.7.8.5
   CDP-1,2-dihexadecanoylglycerol + Glycerol 3-phosphate → CMP + H+ + Phosphatidylglycerophosphate (dihexadecanoyl, n-C16:0)  (cytosol)
   Genes: Extibacter_muris_DSM_28560__.RAST.CDS.1845

56. Phosphatidylserine syntase (n-C16:0), EC 2.7.8.8
   CDP-1,2-dihexadecanoylglycerol + L-serine → CMP + H+ + phosphatidylserine (dihexadecanoyl, n-C16:0)  (cytosol)
   Genes: Extibacter_muris_DSM_28560__.RAST.CDS.3548 or Extibacter_muris_DSM_28560__.RAST.CDS.2038

57. Phosphatidylserine decarboxylase (n-C16:0), EC 4.1.1.65
   H+ + phosphatidylserine (dihexadecanoyl, n-C16:0) → CO2 + phosphatidylethanolamine (dihexadecanoyl, n-C16:0)  (cytosol)
   Genes: Extibacter_muris_DSM_28560__.RAST.CDS.2037 or Extibacter_muris_DSM_28560__.RAST.CDS.3547

58. 1-hexadecanoyl-sn-glycerol 3-phosphate O-acyltransferase (n-C16:0), EC 2.3.1.51
   1-hexadecanoyl-sn-glycerol 3-phosphate + Palmitoyl-ACP (n-C16:0ACP) → acyl carrier protein + 1,2-dihexadecanoyl-sn-glycerol 3-phosphate  (cytosol)
   Genes: Extibacter_muris_DSM_28560__.RAST.CDS.3090 or Extibacter_muris_DSM_28560__.RAST.CDS.356

59. Lysophospholipase L1 (2-acylglycerophosphotidate, n-C16:0), EC 3.1.1.5
   1-hexadecanoyl-sn-glycerol 3-phosphate + H2O → Glycerol 3-phosphate + H+ + Hexadecanoate (n-C16:0)  (cytosol)
   Genes: Extibacter_muris_DSM_28560__.RAST.CDS.1359

60. glycerol-3-phosphate acyltransferase (C16:1), EC 2.3.1.15
   Glycerol 3-phosphate + cis-hexadec-9-enoyl-[acyl-carrier protein] (n-C16:1) → 1-hexadec-9-enoyl-sn-glycerol 3-phosphate + acyl carrier protein  (cytosol)
   Genes: Extibacter_muris_DSM_28560__.RAST.CDS.2552 and Extibacter_muris_DSM_28560__.RAST.CDS.1807

61. 1-hexadec-7-enoyl-sn-glycerol 3-phosphate O-acyltransferase (n-C16:1), EC 2.3.1.51
   1-hexadec-9-enoyl-sn-glycerol 3-phosphate + cis-hexadec-9-enoyl-[acyl-carrier protein] (n-C16:1) → acyl carrier protein + 1,2-dihexadec-9-enoyl-sn-glycerol 3-phosphate  (cytosol)
   Genes: Extibacter_muris_DSM_28560__.RAST.CDS.3090 or Extibacter_muris_DSM_28560__.RAST.CDS.356

62. CDP-diacylglycerol synthetase (n-C16:1), EC 2.7.7.41
   CTP + H+ + 1,2-dihexadec-9-enoyl-sn-glycerol 3-phosphate → CDP-1,2-dihexadec-9-enoylglycerol + Diphosphate  (cytosol)
   Genes: Extibacter_muris_DSM_28560__.RAST.CDS.1709

63. Phosphatidylglycerol synthase (n-C16:1), EC 2.7.8.5
   CDP-1,2-dihexadec-9-enoylglycerol + Glycerol 3-phosphate → CMP + H+ + Phosphatidylglycerophosphate (dihexadec-9-enoyl, n-C16:1)  (cytosol)
   Genes: Extibacter_muris_DSM_28560__.RAST.CDS.1845

64. Phosphatidylserine syntase (n-C16:1), EC 2.7.8.8
   CDP-1,2-dihexadec-9-enoylglycerol + L-serine → CMP + H+ + phosphatidylserine (dihexadec-9-enoyl, n-C16:1)  (cytosol)
   Genes: Extibacter_muris_DSM_28560__.RAST.CDS.3548 or Extibacter_muris_DSM_28560__.RAST.CDS.2038

65. Phosphatidylserine decarboxylase (n-C16:1), EC 4.1.1.65
   H+ + phosphatidylserine (dihexadec-9-enoyl, n-C16:1) → CO2 + phosphatidylethanolamine (dihexadec-9enoyl, n-C16:1)  (cytosol)
   Genes: Extibacter_muris_DSM_28560__.RAST.CDS.3547 or Extibacter_muris_DSM_28560__.RAST.CDS.2037

66. Lysophospholipase L1 (2-acylglycerophosphotidate, n-C16:1), EC 3.1.1.5
   1-hexadec-9-enoyl-sn-glycerol 3-phosphate + H2O → Glycerol 3-phosphate + H+ + Hexadecenoate (n-C16:1)  (cytosol)
   Genes: Extibacter_muris_DSM_28560__.RAST.CDS.1359

67. glycerol-3-phosphate acyltransferase (C18:0), EC 2.3.1.15
   Glycerol 3-phosphate + Octadecanoyl-ACP (n-C18:0ACP) → 1-octadecanoyl-sn-glycerol 3-phosphate + acyl carrier protein  (cytosol)
   Genes: Extibacter_muris_DSM_28560__.RAST.CDS.1807 and Extibacter_muris_DSM_28560__.RAST.CDS.2552

68. 1-octadecanoyl-sn-glycerol 3-phosphate O-acyltransferase (n-C18:0), EC 2.3.1.51
   1-octadecanoyl-sn-glycerol 3-phosphate + Octadecanoyl-ACP (n-C18:0ACP) → acyl carrier protein + 1,2-dioctadecanoyl-sn-glycerol 3-phosphate  (cytosol)
   Genes: Extibacter_muris_DSM_28560__.RAST.CDS.356 or Extibacter_muris_DSM_28560__.RAST.CDS.3090

69. Lysophospholipase L1 (2-acylglycerophosphotidate, n-C18:0), EC 3.1.1.5
   1-octadecanoyl-sn-glycerol 3-phosphate + H2O → Glycerol 3-phosphate + H+ + octadecanoate (n-C18:0)  (cytosol)
   Genes: Extibacter_muris_DSM_28560__.RAST.CDS.1359

70. glycerol-3-phosphate acyltransferase (C18:1), EC 2.3.1.15
   Glycerol 3-phosphate + cis-octadec-11-enoyl-[acyl-carrier protein] (n-C18:1) → 1-octadec-11-enoyl-sn-glycerol 3-phosphate + acyl carrier protein  (cytosol)
   Genes: Extibacter_muris_DSM_28560__.RAST.CDS.1807 and Extibacter_muris_DSM_28560__.RAST.CDS.2552

71. 1-octadec-7-enoyl-sn-glycerol 3-phosphate O-acyltransferase (n-C18:1), EC 2.3.1.51
   1-octadec-11-enoyl-sn-glycerol 3-phosphate + cis-octadec-11-enoyl-[acyl-carrier protein] (n-C18:1) → acyl carrier protein + 1,2-dioctadec-11-enoyl-sn-glycerol 3-phosphate  (cytosol)
   Genes: Extibacter_muris_DSM_28560__.RAST.CDS.3090 or Extibacter_muris_DSM_28560__.RAST.CDS.356

72. CDP-diacylglycerol synthetase (n-C18:1), EC 2.7.7.41
   CTP + H+ + 1,2-dioctadec-11-enoyl-sn-glycerol 3-phosphate → CDP-1,2-dioctadec-11-enoylglycerol + Diphosphate  (cytosol)
   Genes: Extibacter_muris_DSM_28560__.RAST.CDS.1709

73. Phosphatidylglycerol synthase (n-C18:1), EC 2.7.8.5
   CDP-1,2-dioctadec-11-enoylglycerol + Glycerol 3-phosphate → CMP + H+ + Phosphatidylglycerophosphate (dioctadec-11-enoyl, n-C18:1)  (cytosol)
   Genes: Extibacter_muris_DSM_28560__.RAST.CDS.1845

74. Phosphatidylserine syntase (n-C18:1), EC 2.7.8.8
   CDP-1,2-dioctadec-11-enoylglycerol + L-serine → CMP + H+ + phosphatidylserine (dioctadec-11-enoyl, n-C18:1)  (cytosol)
   Genes: Extibacter_muris_DSM_28560__.RAST.CDS.3548 or Extibacter_muris_DSM_28560__.RAST.CDS.2038

75. Phosphatidylserine decarboxylase (n-C18:1), EC 4.1.1.65
   H+ + phosphatidylserine (dioctadec-11-enoyl, n-C18:1) → CO2 + phosphatidylethanolamine (dioctadec-11-enoyl, n-C18:1)  (cytosol)
   Genes: Extibacter_muris_DSM_28560__.RAST.CDS.2037 or Extibacter_muris_DSM_28560__.RAST.CDS.3547

76. Lysophospholipase L1 (2-acylglycerophosphotidate, n-C18:1), EC 3.1.1.5
   1-octadec-11-enoyl-sn-glycerol 3-phosphate + H2O → Glycerol 3-phosphate + H+ + octadecenoate (n-C18:1)  (cytosol)
   Genes: Extibacter_muris_DSM_28560__.RAST.CDS.1359

77. anteisopentadecanoyl-glycerol-3-phosphate O-acyltransferase, EC 2.3.1.15
   fa4coa,Anteiso-C15:0 CoA Anteisopentadecanoyl-CoA + Glycerol 3-phosphate + H+ → 1-anteisopentadecanoyl-sn-glycerol 3-phosphate (12-methyl-tetradecanoyl, anteiso-C15) + CoA  (cytosol)
   Genes: Extibacter_muris_DSM_28560__.RAST.CDS.1807 and Extibacter_muris_DSM_28560__.RAST.CDS.2552

78. anteisopentadecanoyl-1-acylglycerol-3-phosphate O-acyltransferase, EC 2.3.1.51
   1-anteisopentadecanoyl-sn-glycerol 3-phosphate (12-methyl-tetradecanoyl, anteiso-C15) + fa4coa,Anteiso-C15:0 CoA Anteisopentadecanoyl-CoA → CoA + H+ + 1,2-dianteisopentadecanoyl-sn-glycerol 3-phosphate (12-methyl-tetradecanoyl, anteiso-C15)  (cytosol)
   Genes: Extibacter_muris_DSM_28560__.RAST.CDS.356 or Extibacter_muris_DSM_28560__.RAST.CDS.3090

79. anteisopentadecanoyl-phosphatidate cytidylyltransferase, EC 2.7.7.41
   CTP + H+ + 1,2-dianteisopentadecanoyl-sn-glycerol 3-phosphate (12-methyl-tetradecanoyl, anteiso-C15) → CDP-1,2-dianteisopentadecanoylglycerol (12-methyl-tetradecanoyl, anteiso-C15) + Diphosphate  (cytosol)
   Genes: Extibacter_muris_DSM_28560__.RAST.CDS.1709

80. anteisopentadecanoyl-CDPdiacylglycerolsn-glycerol-3-phosphate 3-phosphatidyltransferase, EC 2.7.8.5
   CDP-1,2-dianteisopentadecanoylglycerol (12-methyl-tetradecanoyl, anteiso-C15) + Glycerol 3-phosphate → CMP + H+ + Phosphatidylglycerophosphate (12-methyl-tetradecanoyl, anteiso-C15)  (cytosol)
   Genes: Extibacter_muris_DSM_28560__.RAST.CDS.1845

81. anteisopentadecanoyl-CDPdiacylglycerol-serine O-phosphatidyltransferase, EC 2.7.8.8
   CDP-1,2-dianteisopentadecanoylglycerol (12-methyl-tetradecanoyl, anteiso-C15) + L-serine → CMP + H+ + Phosphatidylserine (12-methyl-tetradecanoyl, anteiso-C15)  (cytosol)
   Genes: Extibacter_muris_DSM_28560__.RAST.CDS.2038 or Extibacter_muris_DSM_28560__.RAST.CDS.3548

82. anteisopentadecanoyl-phosphatidylserine decarboxylase, EC 4.1.1.65
   H+ + Phosphatidylserine (12-methyl-tetradecanoyl, anteiso-C15) → CO2 + Phosphatidylethanolamine (12-methyl-tetradecanoyl, anteiso-C15)  (cytosol)
   Genes: Extibacter_muris_DSM_28560__.RAST.CDS.2037 or Extibacter_muris_DSM_28560__.RAST.CDS.3547

83. anteisoheptadecanoyl-glycerol-3-phosphate O-acyltransferase, EC 2.3.1.15
   fa12coa,Anteiso-C17:0 CoA Anteisoheptadecanoyl-CoA + Glycerol 3-phosphate → 1-anteisoheptadecanoyl-sn-glycerol 3-phosphate (14-methyl-hexadecanoyl, anteiso-C17) + CoA  (cytosol)
   Genes: Extibacter_muris_DSM_28560__.RAST.CDS.2552 and Extibacter_muris_DSM_28560__.RAST.CDS.1807

84. anteisoheptadecanoyl-1-acylglycerol-3-phosphate O-acyltransferase, EC 2.3.1.51
   1-anteisoheptadecanoyl-sn-glycerol 3-phosphate (14-methyl-hexadecanoyl, anteiso-C17) + fa12coa,Anteiso-C17:0 CoA Anteisoheptadecanoyl-CoA → CoA + 1,2-dianteisoheptadecanoyl-sn-glycerol 3-phosphate (14-methyl-hexadecanoyl, anteiso-C17)  (cytosol)
   Genes: Extibacter_muris_DSM_28560__.RAST.CDS.3090 or Extibacter_muris_DSM_28560__.RAST.CDS.356

85. anteisoheptadecanoyl-phosphatidate cytidylyltransferase, EC 2.7.7.41
   CTP + H+ + 1,2-dianteisoheptadecanoyl-sn-glycerol 3-phosphate (14-methyl-hexadecanoyl, anteiso-C17) → CDP-1,2-dianteisoheptadecanoylglycerol (14-methyl-hexadecanoyl, anteiso-C17) + Diphosphate  (cytosol)
   Genes: Extibacter_muris_DSM_28560__.RAST.CDS.1709